Reactions without an EC number in the metabolic network bigg_iJN746 of Pseudomonas putida (strain ATCC 47054 / DSM 6125 / CFBP 8728 / NCIMB 11950 / KT2440)

- H(+) (translocated) <=> H(+) [periplasmic space]
- H(+) (translocated) <=> H(+) [extracellular region]
- H(+) (translocated) <=> H(+) [cytoplasm]
- 3-hydroxyadipyl-CoA dehydrogenase (HADPCOADH): (3S)-3-hydroxyadipyl-CoA => 3-oxoadipyl-CoA + H2 [cytoplasm]. Genes: PP_3284 and PP_3282
- Nicotinic acid 6 Hydroxylase (NACHY): 2 nicotinate + O2 => 2 6-hydroxynicotinate [cytoplasm]
- Pyridoxine 5'-phosphate synthase (PDX5PS): NAD(+) + 1-deoxy-D-xylulose 5-phosphate + 4-(phosphooxy)-L-threonine => NADH + CO2 + H(+) + pyridoxine 5'-phosphate + phosphate + 2 H2O [cytoplasm]. Genes: PP_0402 and PP_1436
- PHA (PHA): Medium-chain length Polyhydroxyalkanoate (Total) <=> C10:0-Medium-chain length Polyhydroxyalkanoate. + C12:0-Medium-chain length Polyhydroxyalkanoate. + C6:0-Medium-chain length Polyhydroxyalkanoate + C8:0-Medium-chain length Polyhydroxyalkanoate. [cytoplasm]
- Trans-2-decenoyl-ACP isomerase (T2DECAI): Cis-dec-3-enoyl-[acyl-carrier protein] (n-C10:1) <=> Trans-Dec-2-enoyl-[acyl-carrier protein] [cytoplasm]. Genes: PP_4174
- 4 oxalocrotonate decarboxylase (4OD): 4-oxalocrotonate => CO2 + 2-hydroxypenta-2,4-dienoic acid [cytoplasm]. Genes: pWW0_091
- Gallic acid dioxygenase (GADOX): 3,4,5-trihydroxybenzoate + O2 => 4-oxalomesaconate (keto form) [cytoplasm]. Genes: PP_2518
- 4-amino-2-methyl-5-phosphomethylpyrimidine synthetase (AMPMS2): 5-amino-1-(5-phospho-beta-D-ribosyl)imidazole + NAD(+) + H2O => 4-amino-2-methyl-5-(phosphooxymethyl)pyrimidine + NADH + 4 H(+) + 2 formate [cytoplasm]. Genes: PP_4922
- PPTGS KT (PPTGS_KT): Undecaprenyl-diphospho-N-acetylmuramoyl-(N-acetylglucosamine)-L-ala-D-glu-meso-2,6-diaminopimeloyl-D-ala-D-ala => undecaprenyl diphosphate + Peptidoglycan subunit of P.putida KT2440 [cytoplasm]
- (R05224): 2 ATP + 2 L-glutamine + Hydrogenobyrinate + H2O => 2 ADP + diphosphate + Hydrogenobyrinate a,c diamide + 2 L-glutamate [cytoplasm]. Genes: PP_1673
- S-sulfo-L-cysteine sulfite lyase (SCYSSL): 2 glutathione + S-Sulfo-L-cysteine <=> sulfite + glutathione disulfide + L-cysteine [cytoplasm]
- Undecaprenyl-diphosphatase (UDCPDP): undecaprenyl diphosphate + H2O => 3 H(+) + Undecaprenyl phosphate + phosphate [cytoplasm]. Genes: PP_2862
- 3 Hydroxyacyl ACPCoA Transacylase (3HAACOAT100): CoA + (R)-3-Hydroxydecanoyl-[acyl-carrier protein] <=> acyl carrier protein + (R)-Hydroxydecanoyl-CoA [cytoplasm]. Genes: PP_1408
- 3 Hydroxyacyl ACPCoA Transacylase (3HAACOAT120): CoA + (R)-3-Hydroxydodecanoyl-[acyl-carrier protein] <=> (3R)-3-hydroxydodecanoyl-CoA + acyl carrier protein [cytoplasm]. Genes: PP_1408
- 3 Hydroxyacyl ACPCoA Transacylase (3HAACOAT121): CoA + (R)-3-hydroxy-cis-dodec-5-enoyl-[acyl-carrier protein] <=> acyl carrier protein + (R)-Hydroxydodecanoyl-5-en-CoA [cytoplasm]. Genes: PP_1408
- 3 Hydroxyacyl ACPCoA Transacylase (3HAACOAT140): CoA + (3R)-3-Hydroxytetradecanoyl-[acyl-carrier protein] <=> (3R)-hydroxytetradecanoyl-CoA + acyl carrier protein [cytoplasm]. Genes: PP_1408
- 3 Hydroxyacyl ACPCoA Transacylase (3HAACOAT141): CoA + (R)-3-hydroxy-cis-myristol-7-eoyl-[acyl-carrier protein] <=> acyl carrier protein + (R)-3-hydroxy-cis-myristol-7-eoyl-CoA [cytoplasm]. Genes: PP_1408
- 3 Hydroxyacyl ACPCoA Transacylase (3HAACOAT60): CoA + (R)-3-Hydroxyhexanoyl-[acyl-carrier protein] <=> acyl carrier protein + (R)-Hydroxyhexanoyl-CoA [cytoplasm]. Genes: PP_1408
- 3 Hydroxyacyl ACPCoA Transacylase (3HAACOAT80): CoA + (R)-3-Hydroxyoctanoyl-[acyl-carrier protein] <=> acyl carrier protein + (R)-Hydroxyoctanoyl-CoA [cytoplasm]. Genes: PP_1408
- Cardiolipin synthase (periplasmic, n-C16:0) (CLPNS160pp): 2 dipalmitoyl phosphatidylglycerol <=> Cardiolipin (tetrahexadecanoyl, n-C16:0) + 2 H(+) + glycerol [periplasmic space]. Genes: PP_5364
- FMNH2 dependent monooxygenase pentanesulfonate (FDMO5): FMNH2 + 1-pentanesulfonate + O2 => FMN + sulfite + Pentanal + H2O [cytoplasm]. Genes: PP_0238
- L-glutamate 5-semialdehyde dehydratase (spontaneous) (G5SADs): L-glutamate 5-semialdehyde <=> (S)-1-pyrroline-5-carboxylate + H(+) + H2O [cytoplasm]
- Phenylacetyl-CoA oxygenase/reductase (PHACOAOR): phenylacetyl-CoA + H2 + O2 => 1,2-Dihydroxy-1,2-dihydrophenylacetyl-CoA [cytoplasm]. Genes: PP_3278 and PP_3277 and PP_3276 and PP_3275 and PP_3274
- 1,2-Dihydroxy-1,2-dihydrophenylacetyl-CoA Hydratase/Isomerase/Ketothiolase complex (DHPACCOAHIT): CoA + 1,2-Dihydroxy-1,2-dihydrophenylacetyl-CoA + 2 H2O => acetyl-CoA + H2 + (3S)-3-hydroxyadipyl-CoA [cytoplasm]. Genes: PP_3283 and PP_3280 and PP_3270
- D Lysine2 oxoglutarate aminotransferase (DLYSOXGAT): D-Lysine + 2-oxoglutarate <=> D-glutamate + 6-amino-2-oxohexanoate [cytoplasm]. Genes: PP_3590
- D Lysinepyruvate aminotransferase (DLYSPYRAT): D-Lysine + pyruvate <=> D-alanine + 6-amino-2-oxohexanoate [cytoplasm]. Genes: PP_3590
- 2C-methyl-D-erythritol 2,4 cyclodiphosphate dehydratase (MECDPDH): 2-C-methyl-D-erythritol 2,4-cyclic diphosphate => 1-hydroxy-2-methyl-2-(E)-butenyl 4-diphosphate + H2O [cytoplasm]. Genes: PP_0853
- L-allo-Threonine Aldolase (THRA2): L-allo-threonine <=> glycine + acetaldehyde [cytoplasm]. Genes: PP_0321
- (R05217): 2 Precorrin 3 A + O2 => 2 Precorrin 3B [cytoplasm]. Genes: PP_4829
- R Hydroxyacyl CoANADP oxidoreductase (RHACOAR120): 3-oxododecanoyl-CoA + NADPH <=> (3R)-3-hydroxydodecanoyl-CoA + NADP(+) [cytoplasm]. Genes: PP_1914
- Enoyl CoA hydratasealdolase (CACOAHA): caffeoyl-CoA + H2O => acetyl-CoA + 4 H(+) + 3,4-dihydroxybenzaldehyde [cytoplasm]. Genes: PP_3358
- FMNH2-dependent monooxygenase (ethanesulfonate) (FDMO3): FMNH2 + H(+) + ethane-1-sulfonate + O2 => FMN + sulfite + acetaldehyde + H2O [cytoplasm]. Genes: PP_0238
- DPHAPC120 (DPHAPC120/PHAPC120): CoA + C12:0-Medium-chain length Polyhydroxyalkanoate. <=> (3R)-3-hydroxydodecanoyl-CoA + Medium-chain length Polyhydroxyalkanoate growing. [cytoplasm]. Genes: PP_5005 or PP_5003 or PP_5004
- DPHAPC140 (DPHAPC140/PHAPC140): CoA + C14:0-Medium-chain length Polyhydroxyalkanoate. <=> (3R)-hydroxytetradecanoyl-CoA + Medium-chain length Polyhydroxyalkanoate growing. [cytoplasm]. Genes: PP_5005 or PP_5003 or PP_5004
- PPD2CSPp spontaneous cyclization reaction (AOXHEXCYCL): Delta(1)-piperideine-2-carboxylate + H2O <=> 6-amino-2-oxohexanoate [cytoplasm]
- Cardiolipin synthase (periplasmic, n-C12:0) (CLPNS120pp): 2 dilauroyl phosphatidylglycerol <=> 2 H(+) + Cardiolipin (tetradodecanoyl, n-C12:0) + glycerol [periplasmic space]. Genes: PP_5364
- Cardiolipin synthase (periplasmic, n-C16:1) (CLPNS161pp): Cardiolipin (tetrahexadec-9-enoyl, n-C16:1) + glycerol <=> 2 Phosphatidylglycerol (dihexadec-9-enoyl, n-C16:1) [periplasmic space]. Genes: PP_5364
- Cardiolipin synthase (periplasmic, n-C18:0) (CLPNS180pp): 2 distearoyl phosphatidylglycerol <=> 2 H(+) + Cardiolipin (tetraoctadecanoyl, n-C18:0) + glycerol [periplasmic space]. Genes: PP_5364
- Cardiolipin synthase (periplasmic, n-C18:1) (CLPNS181pp): 2 Phosphatidylglycerol (dioctadec-11-enoyl, n-C18:1) <=> Cardiolipin (tetraoctadec-11-enoyl, n-C18:1) + glycerol [periplasmic space]. Genes: PP_5364
- Coniferyl alcohol dehydrogenase (COALCDH): NAD(+) + (E)-coniferol => NADH + H(+) + (E)-coniferaldehyde [cytoplasm]
- CYO1b (CYO1b): 4 Ferrocytochrome + O2 => 4 Ferricytochrome c + 2 H2O [cytoplasm]. Genes: (PP_4258 and PP_4257 and PP_4256 and PP_4255) or (PP_4253 and PP_4252 and PP_4251 and PP_4250) or (PP_0106 and PP_0105 and PP_0104 and PP_0103)
- Cob(II)yrinic acid a,c-diamide reductase (CYRDAR): NADH + 2 Cob(II)yrinate a,c diamide => NAD(+) + 2 Cob(I)yrinate a,c diamide [cytoplasm]. Genes: PP_1674
- Cadaverine aminotranferase (DAPAT): 2-oxoglutarate + cadaverine => 1-piperideine + L-glutamate + H2O [cytoplasm]
- DPHAPC100 (DPHAPC100/PHAPC100): CoA + C10:0-Medium-chain length Polyhydroxyalkanoate. <=> Medium-chain length Polyhydroxyalkanoate growing. + (R)-Hydroxydecanoyl-CoA [cytoplasm]. Genes: PP_5005 or PP_5003 or PP_5004
- DPHAPC121 (DPHAPC121/PHAPC121): CoA + C12:1-Medium-chain length Polyhydroxyalkanoate. <=> Medium-chain length Polyhydroxyalkanoate growing. + (R)-Hydroxydodecanoyl-5-en-CoA [cytoplasm]. Genes: PP_5005 or PP_5003 or PP_5004
- DPHAPC141 (DPHAPC141/PHAPC141): CoA + C14:1-Medium-chain length Polyhydroxyalkanoate. <=> Medium-chain length Polyhydroxyalkanoate growing. + (R)-3-hydroxy-cis-myristol-7-eoyl-CoA [cytoplasm]. Genes: PP_5005 or PP_5003 or PP_5004
- DPHAPC60 (DPHAPC60/PHAPC60): CoA + C6:0-Medium-chain length Polyhydroxyalkanoate <=> Medium-chain length Polyhydroxyalkanoate growing. + (R)-Hydroxyhexanoyl-CoA [cytoplasm]. Genes: PP_5005 or PP_5003 or PP_5004
- DPHAPC80 (DPHAPC80/PHAPC80): CoA + C8:0-Medium-chain length Polyhydroxyalkanoate. <=> Medium-chain length Polyhydroxyalkanoate growing. + (R)-Hydroxyoctanoyl-CoA [cytoplasm]. Genes: PP_5005 or PP_5003 or PP_5004
- FALDDH (FALDDH): 2 formaldehyde + 2 Ferrocytochrome + O2 => 2 formate + 2 cytochrome [cytoplasm]. Genes: PP_2674
- (BIOMASS_KT_TEMP): 0.136 UTP + 0.203 GTP + 0.126 CTP + 5e-05 acetyl-CoA + 3e-06 succinyl-CoA + 0.488 L-alanine + 0.09 L-histidine + 0.229 L-asparagine + 0.21 L-proline + 0.035 putrescine + 6e-06 CoA + 5e-05 NADH + 0.05 (6S)-5-methyl-5,6,7,8-tetrahydrofolate + 0.003 UDP-alpha-D-glucose + 0.0005 siroheme + 1e-05 FAD + 0.326 L-lysine + 0.428 L-leucine + 0.0005 Fe(II)-heme o + 0.229 L-aspartate + 0.276 L-isoleucine + 0.054 L-tryptophan + 0.00215 NAD(+) + 0.00013 NADP(+) + 0.001 AMP + 0.402 L-valine + 45.7318 ATP + 0.131 L-tyrosine + 0.0004 NADPH + 0.0005 1,2-didodecanoyl-sn-glycero-3-phosphoethanolamine + 0.0005 1,2-distearoylphosphatidylethanolamine + 0.0005 dipalmitoyl phosphatidylglycerol + 0.0005 Cyclopropane phosphatidylglycerol (dihexadec-9,10-cyclo-anoyl, n-C16:0 cyclo) + 0.0005 Cyclopropane phosphatidylglycerol (dioctadec-11,12-cyclo-anoyl, n-C18:0 cyclo) + 0.0005 distearoyl phosphatidylglycerol + 0.241 L-threonine + 0.0005 dilauroyl phosphatidylglycerol + 0.0005 Phosphatidylethanolamine (dioctadec-11-enoyl, n-C18:1) + 0.0247 dATP + 0.582 glycine + 0.0005 1,2-dihexadecanoyl-sn-glycero-3-phosphoethanolamine + 0.0254 dGTP + 0.0254 dCTP + 0.25 L-glutamine + 0.0247 dTTP + 0.0005 Cyclopropane phosphatidylethanolamine (dihexadec-9,10-cyclo-anoyl, n-C16:0 cyclo) + 0.0005 Cyclopropane phosphatidylethanolamine (dioctadec-11,12-cyclo-anoyl, n-C18:0 cyclo) + 0.205 L-serine + 0.087 L-cysteine + 0.146 L-methionine + 0.281 L-arginine + 0.0005 Phosphatidylethanolamine (dihexadec-9enoyl, n-C16:1) + 0.25 L-glutamate + 0.176 L-phenylalanine + 45.5608 H2O => biomass + 45.5608 ADP + 0.7302 diphosphate + 45.5628 phosphate [cytoplasm]
